L-phenylalanine biosynthesis in Brochothrix thermosphacta

Class: Amino-acid biosynthesis. Proteins placed by automatic annotation (unreviewed entries).

Sub-pathway: phenylpyruvate from prephenate
Step 1 of 1: prephenate dehydratase (EC 4.2.1.51). Genes: pheA (CNY62_01160, A0A1D2L6V8)
  prephenate + H(+) = 3-phenylpyruvate + CO2 + H2O [RHEA:21648]
